A KEGG organism pathway
Organism: Metapseudomonas lalkuanensis (Prokaryotes > Bacteria > other Gammaproteobacteria > Metapseudomonas)
The steps and any description are KEGG's general ones. This genome's genes are matched to them by orthology.

## Genes
- secY (FXN65_03020): preprotein translocase subunit SecY [K03076]
- secE (FXN65_02855): preprotein translocase subunit SecE [K03073]
- secG (FXN65_23760): preprotein translocase subunit SecG [K03075]
- secD (FXN65_05260): protein translocase subunit SecD [K03072]
- secF (FXN65_05265): protein translocase subunit SecF [K03074]
- yajC (FXN65_05255): preprotein translocase subunit YajC [K03210]
- yidC (FXN65_27795): membrane protein insertase YidC [K03217]
- secA (FXN65_05055): preprotein translocase subunit SecA [K03070; EC 7.4.2.8]
- secB (FXN65_26230): protein-export chaperone SecB [K03071]
- FXN65_22385: signal recognition particle protein [K03106; EC 3.6.5.4]
- ffs (FXN65_18905): signal recognition particle sRNA small type [K01983]
- ftsY (FXN65_01305): signal recognition particle-docking protein FtsY [K03110]
- tatA (FXN65_20440): twin-arginine translocase TatA/TatE family subunit [K03116]
- FXN65_25935: twin-arginine translocase TatA/TatE family subunit [K03116]
- tatB (FXN65_25940): Sec-independent protein translocase subunit TatB [K03117]
- tatC (FXN65_25945): twin-arginine translocase subunit TatC [K03118]
- lepB (FXN65_07345): signal peptidase I [K03100; EC 3.4.21.89]
- FXN65_04265: lipoprotein signal peptidase [K03101; EC 3.4.23.36]
- lspA (FXN65_11920): signal peptidase II [K03101; EC 3.4.23.36]

This pathway is Protein export - Metapseudomonas lalkuanensis.
KEGG pathway plal03060
Class: Genetic Information Processing > Folding, sorting and degradation
